tRNA modification in Thermosulfurimonas marina SU872

Genome GCF_012317585.1 (Thermodesulfobacteriota); 39 of 67 orthologous groups present.

- DusA, tRNA-dihydrouridine synthase (COG0042; EC 1.3.1.91): FVE67_RS02595 (WP_168719109.1, 321 aa), FVE67_RS02965 (WP_210534640.1, 315 aa)
  (1) 5,6-dihydrouridine(20) in tRNA + NADP(+) = uridine(20) in tRNA + NADPH + H(+). (2) 5,6-dihydrouridine(20) in tRNA + NAD(+) = uridine(20) in tRNA + NADH + H(+)
- MiaA, tRNA A37 N6-isopentenylltransferase MiaA (COG0324; EC 2.5.1.75): FVE67_RS07400 (WP_168719976.1, 314 aa)
  adenosine(37) in tRNA + dimethylallyl diphosphate = N(6)-dimethylallyladenosine(37) in tRNA + diphosphate
- MiaB, tRNA A37 methylthiotransferase MiaB (COG0621; EC 2.8.4.3): FVE67_RS01540 (WP_168718918.1, 444 aa), FVE67_RS04895 (WP_168719523.1, 434 aa), FVE67_RS04940 (WP_168719532.1, 430 aa)
  N(6)-dimethylallyladenosine(37) in tRNA + (sulfur carrier)-SH + AH2 + 2 S-adenosyl-L-methionine = 2-methylsulfanyl-N(6)-dimethylallyladenosine(37) in tRNA + (sulfur carrier)-H + 5'-deoxyadenosine + L-methionine + A + S-adenosyl-L-homocysteine + 2 H(+)
- TsaB, tRNA A37 threonylcarbamoyladenosine modification protein TsaB (COG1214): FVE67_RS00410 (WP_168718706.1, 234 aa)
- TsaC, tRNA A37 threonylcarbamoyladenosine synthetase subunit TsaC/SUA5/YrdC (COG0009; EC 2.7.7.87): FVE67_RS04690 (WP_168719482.1, 207 aa)
  L-threonine + hydrogencarbonate + ATP = L-threonylcarbamoyladenylate + diphosphate + H2O
- TsaD, tRNA A37 threonylcarbamoyltransferase TsaD (COG0533; EC 2.3.1.234): FVE67_RS01660 (WP_168718942.1, 337 aa)
  L-threonylcarbamoyladenylate + adenosine(37) in tRNA = N(6)-L-threonylcarbamoyladenosine(37) in tRNA + AMP + H(+)
- TsaE, tRNA A37 threonylcarbamoyladenosine biosynthesis protein TsaE (COG0802): FVE67_RS06465 (WP_168719812.1, 152 aa)
- Bud32, tRNA A37 threonylcarbamoyltransferase component Bud32 (COG3642): FVE67_RS07520 (WP_168719994.1, 257 aa)
- TrmB, tRNA G46 N7-methylase TrmB (COG0220; EC 2.1.1.33): FVE67_RS00870 (WP_168718791.1, 298 aa)
  guanosine(46) in tRNA + S-adenosyl-L-methionine = N(7)-methylguanosine(46) in tRNA + S-adenosyl-L-homocysteine
- TrmD, tRNA G37 N-methylase TrmD (COG0336; EC 2.1.1.228): FVE67_RS09330 (WP_168718999.1, 438 aa)
  guanosine(37) in tRNA + S-adenosyl-L-methionine = N(1)-methylguanosine(37) in tRNA + S-adenosyl-L-homocysteine + H(+)
- MnmA, tRNA U34 2-thiouridine synthase MnmA/TrmU, contains the PP-loop ATPase domain (COG0482; EC 2.8.1.13): FVE67_RS07415 (WP_168719979.1, 343 aa), FVE67_RS07825 (WP_168720049.1, 312 aa)
  S-sulfanyl-L-cysteinyl-[protein] + uridine(34) in tRNA + AH2 + ATP = 2-thiouridine(34) in tRNA + L-cysteinyl-[protein] + A + AMP + diphosphate + H(+)
- MnmE, tRNA U34 5-carboxymethylaminomethyl modifying GTPase MnmE/TrmE (COG0486): FVE67_RS03205 (WP_168719217.1, 464 aa)
- MnmG, tRNA U34 5-carboxymethylaminomethyl modifying enzyme MnmG/GidA (COG0445): FVE67_RS07240 (WP_168719946.1, 639 aa)
- PcnB, tRNA nucleotidyltransferase/poly(A) polymerase (COG0617; EC 2.7.7.72): FVE67_RS00600 (WP_168718743.1, 413 aa), FVE67_RS00955 (WP_168718806.1, 485 aa), FVE67_RS02755 (WP_168719141.1, 401 aa), FVE67_RS04290 (WP_210534656.1, 153 aa)
  a tRNA precursor + 2 CTP + ATP = a tRNA with a 3' CCA end + 3 diphosphate
- QueA, S-adenosylmethionine:tRNA-ribosyltransferase-isomerase (queuine synthetase) (COG0809; EC 2.4.99.17): FVE67_RS07685 (WP_168720026.1, 363 aa)
  7-aminomethyl-7-carbaguanosine(34) in tRNA + S-adenosyl-L-methionine = epoxyqueuosine(34) in tRNA + adenine + L-methionine + 2 H(+)
- QueC, 7-cyano-7-deazaguanine synthase (queuosine biosynthesis) (COG0603; EC 6.3.4.20): FVE67_RS00640 (WP_168718751.1, 224 aa)
  7-carboxy-7-carbaguanine + NH4(+) + 2 ATP = 7-cyano-7-carbaguanine + 2 AMP + 2 diphosphate + 2 H(+)
- QueD, 6-pyruvoyl-tetrahydropterin synthase (COG0720; EC 4.1.2.50): FVE67_RS06000 (WP_246167850.1, 139 aa)
  7,8-dihydroneopterin 3'-triphosphate + H2O = 6-carboxy-5,6,7,8-tetrahydropterin + triphosphate + acetaldehyde + 2 H(+)
- QueE, 7-carboxy-7-deazaguanine synthase NrdG/QueE (COG0602; EC:4.3.99.3): FVE67_RS06005 (WP_246167851.1, 218 aa)
  6-carboxy-5,6,7,8-tetrahydropterin + H(+) = 7-carboxy-7-carbaguanine + NH4(+)
- QueFC, NADPH-dependent 7-cyano-7-deazaguanine reductase QueF, C-terminal domain (COG0780; EC 1.7.1.13): FVE67_RS03620 (WP_168719293.1, 127 aa)
  7-aminomethyl-7-carbaguanine + 2 NADP(+) = 7-cyano-7-carbaguanine + 2 NADPH + 3 H(+)
- Gcd14, tRNA A58 N-methylase Trm61 (COG2519; EC 2.1.1.220): FVE67_RS08065 (WP_168720091.1, 256 aa)
  adenosine(58) in tRNA + S-adenosyl-L-methionine = N(1)-methyladenosine(58) in tRNA + S-adenosyl-L-homocysteine + H(+)
- SpoU, tRNA G18 (ribose-2'-O)-methylase SpoU (COG0566; EC 2.1.1.34): FVE67_RS01040 (WP_168718823.1, 214 aa), FVE67_RS05980 (WP_281347169.1, 209 aa), FVE67_RS07450 (WP_168719984.1, 250 aa)
  guanosine(18) in tRNA + S-adenosyl-L-methionine = 2'-O-methylguanosine(18) in tRNA + S-adenosyl-L-homocysteine + H(+)
- TadA, tRNA(Arg) A34 adenosine deaminase TadA (COG0590; EC 3.5.4.33): FVE67_RS01675 (WP_246167910.1, 151 aa)
  adenosine(34) in tRNA + H2O + H(+) = inosine(34) in tRNA + NH4(+)
- RluF, tRNA(Tyr)-35 pseudouridylate synthase RluF (COG1187): FVE67_RS01225 (WP_168718859.1, 240 aa), FVE67_RS05810 (WP_168719697.1, 267 aa)
- Tgt, Queuine/archaeosine tRNA-ribosyltransferase (COG0343; EC 2.4.2.29): FVE67_RS01575 (WP_168718925.1, 377 aa)
  7-aminomethyl-7-carbaguanine + guanosine(34) in tRNA = 7-aminomethyl-7-carbaguanosine(34) in tRNA + guanine
- TilS, tRNA(Ile)-lysidine synthase TilS/MesJ or tRNA-C32 2-thiocytidine synthase TtcA (COG0037; EC 6.3.4.19;EC 2.8.1.-): FVE67_RS03815 (WP_168719328.1, 247 aa), FVE67_RS05600 (WP_168719657.1, 310 aa), FVE67_RS09070 (WP_168720268.1, 461 aa)
  cytidine(34) in tRNA(Ile2) + L-lysine + ATP = lysidine(34) in tRNA(Ile2) + AMP + diphosphate + H(+)
- Trm4, tRNA-C34 or C48 C5-methylase Trm4/Trm9 (COG0144; EC:2.1.1.229;EC 2.1.1.-): FVE67_RS05495 (WP_168719636.1, 455 aa), FVE67_RS08945 (WP_168720247.1, 308 aa)
  5-(carboxymethyl)uridine(34) in tRNA + S-adenosyl-L-methionine = 5-(2-methoxy-2-oxoethyl)uridine(34) in tRNA + S-adenosyl-L-homocysteine
- Trm7, tRNA-C32/G34 (ribose-2'-O)-methylase Trm7 (COG0293; EC 2.1.1.205): FVE67_RS04315 (WP_168719413.1, 205 aa)
  cytidine(32)/guanosine(34) in tRNA + 2 S-adenosyl-L-methionine = 2'-O-methylcytidine(32)/2'-O-methylguanosine(34) in tRNA + 2 S-adenosyl-L-homocysteine + 2 H(+)
- TrmA, tRNA/tmRNA/rRNA uracil-C5-methylase, TrmA/RlmC/RlmD family (COG2265; EC 2.1.1.35;EC 2.1.1.189;EC 2.1.1.190): FVE67_RS05675 (WP_168719671.1, 438 aa)
  uridine(54) in tRNA + S-adenosyl-L-methionine = 5-methyluridine(54) in tRNA + S-adenosyl-L-homocysteine + H(+); uridine(747) in 23S rRNA + S-adenosyl-L-methionine = 5-methyluridine(747) in 23S rRNA + S-adenosyl-L-homocysteine + H(+); uridine(1939) in 23S rRNA + S-adenosyl-L-methionine = 5-methyluridine(1939) in 23S rRNA + S-adenosyl-L-homocysteine + H(+)
- TrmFO, Folate-dependent tRNA-U54 methylase TrmFO/GidA (COG1206; EC 2.1.1.74): FVE67_RS01585 (WP_168718927.1, 443 aa)
  (1) uridine(54) in tRNA + (6R)-5,10-methylene-5,6,7,8-tetrahydrofolate + NADH + H(+) = 5-methyluridine(54) in tRNA + (6S)-5,6,7,8-tetrahydrofolate + NAD(+). (2) uridine(54) in tRNA + (6R)-5,10-methylene-5,6,7,8-tetrahydrofolate + NADPH + H(+) = 5-methyluridine(54) in tRNA + (6S)-5,6,7,8-tetrahydrofolate + NADP(+)
- TrmJ, tRNA-C32,U32 (ribose-2'-O)-methylase TrmJ or a related methyltransferase (COG0565; EC 2.1.1.200): FVE67_RS05670 (WP_168719670.1, 260 aa)
  (1) cytidine(32) in tRNA + S-adenosyl-L-methionine = 2'-O-methylcytidine(32) in tRNA + S-adenosyl-L-homocysteine + H(+). (2) uridine(32) in tRNA + S-adenosyl-L-methionine = 2'-O-methyluridine(32) in tRNA + S-adenosyl-L-homocysteine + H(+)
- CmoM, tRNA-U34 5-carboxymethoxyuridine methylase CmoM (COG2227; EC:2.1.1.-): FVE67_RS07015 (WP_246167864.1, 714 aa)
- TapT, tRNA-U47 aminocarboxypropyltransferase TapT (COG1187; EC:2.5.1.25): FVE67_RS01225 (WP_168718859.1, 240 aa), FVE67_RS05810 (WP_168719697.1, 267 aa)
  a uridine in tRNA + S-adenosyl-L-methionine = a 3-[(3S)-3-amino-3-carboxypropyl]uridine in tRNA + S-methyl-5'-thioadenosine + H(+)
- TrmN6, tRNA1(Val) A37 N6-methylase TrmN6 (COG4123; EC 2.1.1.223): FVE67_RS07835 (WP_168720051.1, 245 aa)
  adenosine(37) in tRNA1(Val) + S-adenosyl-L-methionine = N(6)-methyladenosine(37) in tRNA1(Val) + S-adenosyl-L-homocysteine + H(+)
- TrmO, tRNA (Thr-GGU) A37 N6-methylase (COG1720; EC 2.1.1.-): FVE67_RS05745 (WP_168719685.1, 139 aa)
- Trm14, tRNA-G6 N2-methylase Trm14 (COG0116; EC 2.1.1.256): FVE67_RS06175 (WP_168719757.1, 367 aa)
  guanosine(6) in tRNA + S-adenosyl-L-methionine = N(2)-methylguanosine(6) in tRNA + S-adenosyl-L-homocysteine + H(+)
- TruA, tRNA-U38,U39,U40 pseudouridine synthase TruA (COG0101; EC 5.4.99.12): FVE67_RS03970 (WP_168719357.1, 263 aa)
  uridine(38/39/40) in tRNA = pseudouridine(38/39/40) in tRNA
- TruB, tRNA-U55 pseudouridine synthase TruB (COG0130; EC 5.4.99.25): FVE67_RS07155 (WP_168719929.1, 310 aa)
  uridine(55) in tRNA = pseudouridine(55) in tRNA
- TruD, tRNA(Glu) U13 pseudouridine synthase TruD (COG0585; EC 5.4.99.27): FVE67_RS05190 (WP_168719578.1, 388 aa)
  uridine(13) in tRNA = pseudouridine(13) in tRNA
- Tyw1, Wyosine [tRNA(Phe)-imidazoG37] synthetase (COG0731; EC 4.1.3.44): FVE67_RS01940 (WP_168718994.1, 307 aa)
  N(1)-methylguanosine(37) in tRNA(Phe) + pyruvate + S-adenosyl-L-methionine = 4-demethylwyosine(37) in tRNA(Phe) + 5'-deoxyadenosine + L-methionine + CO2 + H2O
Not found in this genome: MiaE (COG4445), TcdA (COG1179), Pcc1 (COG2892), Trm11 (COG1041), MnmC (COG4121), QueG (COG1600), CCA1 (COG1746), Cgi121 (COG1617), Pus10 (COG1258), SEN2 (COG1676), SelU (COG2603), Tan1 (COG1818), Thg1 (COG4021), TiaS (COG1571), TmcA (COG1444), TmcAL (COG1323), Trl1 (COG5324), Trm5 (COG2520), Dcm (COG0270), CmoB (COG0500), TrmK (COG2384), TrmL (COG0219), TrmR (COG4122), TrmY (COG1901), Trm1 (COG1867), Trm10 (COG2419), Tyw3 (COG1590),  (COG2117)
